Siroheme biosynthesis in Halomonas icarae

Class: Porphyrin-containing compound metabolism. Proteins placed by automatic annotation (unreviewed entries).

Other members. Genes: cobA (GRB80_03400, A0A7X4VX32), cobA (GRB80_05995, A0A7X5AL58)
